Nrf1
Organism: Mus musculus (translated from human by orthology)
Evidence: text mining, prediction, high-throughput screens or automatic expansion of pathway diagrams; not curated as such by hand
Identifier: Q9WU00
Protein name: Nuclear respiratory factor 1

Text-mined or predicted regulation:
- Nfe2l1 (Endoplasmic reticulum membrane sensor NFE2L1) acts on Nrf1 [REACH; PMID 19505186]
- Nrf1 (Nuclear respiratory factor 1) induces transcription of Nrf1 [ExTRI; PMID 11342101, 17510056, 18048642, 20587593, 24875355]
- Tfam (Transcription factor A, mitochondrial) induces transcription of Nrf1 [ExTRI; PMID 20587593, 21245132, 24875355]
- Fos (Protein c-Fos) induces transcription of Nrf1 [ExTRI; PMID 21233487]
- Jun (Transcription factor Jun) induces transcription of Nrf1 [ExTRI; PMID 21233487]
- Ncor1 induces transcription of Nrf1 [ExTRI; PMID 21233487]
- Nfe2l2 (Nuclear factor erythroid 2-related factor 2) induces transcription of Nrf1 [ExTRI; PMID 18845810]
- Sp1 induces transcription of Nrf1 [ExTRI; PMID 15479157]
- Transcription factors without a cited paper, each regulates transcription of Nrf1: Cebpa, Ctcf, E2f1, Egr1, Ets1, Foxa1, Hnf4a, Mitf, Spi1, Stat1, Tfap2c [PAZAR, DoRothEA confidence D]; Yy1 [ENCODE-proximal]; Znf263 [ARACNe-GTEx, PAZAR, DoRothEA confidence D]
- Phosphorylation at Ser47 by Nfe2l1 [REACH; PMID 19505186]